A KEGG organism pathway
Organism: Paraburkholderia terrae (Prokaryotes > Bacteria > Betaproteobacteria > Paraburkholderia)
Derived from the reference map by orthology, which does not show that the pathway is active here.

## Reactions
  N6-Hydroxy-L-lysine => N6-Acetyl-N6-hydroxy-L-lysine. Acetyl-CoA + N6-Hydroxy-L-lysine <=> CoA + N6-Acetyl-N6-hydroxy-L-lysine (R03168, EC 2.3.1.102). Catalysed by acetyl CoA:N6-hydroxylysine acetyl transferase: C2L65_16905, C2L65_16920.

## Other genes on the map
  C2L65_16910: ornithine monooxygenase [K10531; EC 1.14.13.195, 1.14.13.196]

## Compounds on the reference map, across all species
L-Glutamate; L-Lysine; L-Serine; L-Ornithine; Putrescine; Citrate; 3,4-Dihydroxybenzoate; Spermidine; (R)-Mevalonate; L-Aspartate 4-semialdehyde; D-Ornithine; 1,3-Diaminopropane; O-Phospho-L-serine; N6-Hydroxy-L-lysine; Cadaverine; 3-Dehydroshikimate; L-2,4-Diaminobutanoate; L-2,3-Diaminopropanoate; N6-Acetyl-N6-hydroxy-L-lysine; Aerobactin; Deferoxamine; N2-Citryl-N6-acetyl-N6-hydroxy-L-lysine; N5-Hydroxy-L-ornithine; 3,4-Dihydroxybenzoyl-[aryl-carrier protein]; (3,4-Dihydroxybenzoyl)adenylate; N-Citryl-spermidine; N1-(3,4-Dihydroxybenzoyl)-N8-citryl spermidine; N-[(2S)-2-Amino-2-carboxyethyl]-L-glutamate; N8,N'8-Citryl-bis(spermidine); N1-(3,4-Dihydroxybenzoyl)-N8,N'8-citryl-bis(spermidine); 2-[(L-Alanin-3-ylcarbamoyl)methyl]-2-hydroxybutanedioate; 2-[(2-Aminoethylcarbamoyl)methyl]-2-hydroxybutanedioate; 2-[(L-Alanin-3-ylcarbamoyl)methyl]-3-(2-aminoethylcarbamoyl)-2-hydroxypropanoate; Staphyloferrin B; N5-Citryl-D-ornithine; Staphyloferrin A; Petrobactin; N-Hydroxyputrescine; Pre-putrebactin; Putrebactin; N1-Hydroxy-N1-succinylputrescine; N1-Hydroxy-N1-succinylcadaverine; Bisucaberin B; Bisucaberin; O-Citrylserine; N-Citryl-ethanolamine; Diaminobutyryl-citryl-ethanolamine; alpha-Ketoglutaryl-diaminobutyryl-citryl-ethanolamine; Diaminobutyryl-citryl-ethanolamino-alpha-ketoglutarate; Achromobactin; Vibrioferrin; 4-[[(3S)-4-Amino-3-hydroxybutyl]-hydroxyamino]-4-oxobutanoic acid; Alcaligin; N-Hydroxycadaverine; Desferrioxamine G1; Desferrioxamine E; N4-Hydroxy-1-aminopropane; N4-Acetyl-N4-hydroxy-1-aminopropane; N1-Citryl-N4-acetyl-N4-hydroxy-1-aminopropane; Schizokinen; Rhizobactin 1021; Alanyl-O-citryl-aminoehanol; N-Hydroxy-N-acetylcadaverine; Rhizoferrin; N-Citryputrescine; N-Citrylornithine; Pre-alcaligin; Ferricrocin; Fusarinine C; Triacetylfusarinine C; Mevalonyl-CoA; Anhydromevalonyl-CoA; N5-Acetyl-N5-hydroxy-L-ornithine; N5-Anhydromevalonyl-N5-hydroxy-L-ornithine

The pathway described above: Biosynthesis of various siderophores - Paraburkholderia terrae
KEGG pathway pter00975
Class: Metabolism > Biosynthesis of other secondary metabolites
